Viral life cycle - HIV-1 - Wallemia ichthyophaga
KEGG pathway wic03250
Organism: Wallemia ichthyophaga (Eukaryotes > Fungi > Basidiomycetes > Wallemiomycetes)
Projected from a reference pathway through KEGG orthologs, so not all of it need apply to this organism.
Class: Genetic Information Processing > Information processing in viruses

Interactions and regulation (reference wiring, genes placed by orthology):
  Key: -> activation, -| inhibition, => induced expression, =| repressed expression, --- binding, -+- dissociation, ..> indirect effect, -/- lost interaction, ... state change.
  J056_000103 [HGS] --- J056_004834 [TSG101]
  J056_004187 [RAN] --- J056_002695 [XPO1]

Genes:
  J056_003918: SAM domain and HD domain-containing protein 1 [K22544; EC 3.1.5.-]
  J056_004121: Peptidyl-prolyl cis-trans isomerase pin1 [K09578; EC 5.2.1.8]
  J056_001109: SWI/SNF chromatin-remodeling complex subunit snf5 [K11648]
  J056_004214: hypothetical protein [K15436]
  J056_004111: Histone acetyltransferase GCN5 [K06062; EC 2.3.1.48]
  J056_004812: Transcription elongation factor SPT5 [K15172]
  J056_002695: Exportin-1 [K14290]
  J056_004187: GTP-binding nuclear protein spi1 [K07936]
  J056_000103: Vacuolar protein sorting-associated protein 27 [K12182]
  J056_004834: Protein -like protein [K12183]
  J056_004648: Vacuolar-sorting protein SNF7 [K12194]
  J056_003203: pH-response regulator protein palA/RIM20 [K12200]
